Organism: Pseudoatta argentina. Proteins placed by automatic annotation (unreviewed entries).

Member: 3-hydroxyisobutyrate dehydrogenase (EC 1.1.1.31). Genes: Hibadh (G6Z78_0007504, A0A836FHM7)
  3-hydroxy-2-methylpropanoate + NAD(+) = 2-methyl-3-oxopropanoate + NADH + H(+) [RHEA:17681]
Member: 3-hydroxyisobutyryl-CoA hydrolase (EC 3.1.2.4). Genes: Hibch_2 (G6Z78_0011913, A0A836E368), Hibch_0 (G6Z78_0011902, A0A836EQ11), Hibch_1 (G6Z78_0011904, A0A836JD59)
  3-hydroxy-2-methylpropanoyl-CoA + H2O = 3-hydroxy-2-methylpropanoate + CoA + H(+) [RHEA:20888]

Pathway: L-valine degradation (amino-acid degradation) in Pseudoatta argentina.
